# Ether lipid metabolism - Simiduia agarivorans
KEGG pathway saga00565
Organism: Simiduia agarivorans (Prokaryotes > Bacteria > other Gammaproteobacteria > Simiduia)
Genes are placed on KEGG's reference pathway by orthology. The organism may not use every step.
Class: Metabolism > Lipid metabolism

## Reactions
  O-1-Alk-1-enyl-2-acyl-sn-glycero-3-phosphoethanolamine => 1-(1-Alkenyl)-sn-glycero-3-phosphoethanolamine. O-1-Alk-1-enyl-2-acyl-sn-glycero-3-phosphoethanolamine + H2O <=> 1-(1-Alkenyl)-sn-glycero-3-phosphoethanolamine + Carboxylate (R07379, EC 3.1.1.4). Catalysed by phospholipase A1/A2: M5M_11110.
  1-Radyl-2-acyl-sn-glycero-3-phosphocholine => 1-Organyl-2-lyso-sn-glycero-3-phosphocholine. 1-Radyl-2-acyl-sn-glycero-3-phosphocholine + H2O <=> 1-Organyl-2-lyso-sn-glycero-3-phosphocholine + Carboxylate (R07387, EC 3.1.1.4). Catalysed by phospholipase A1/A2: M5M_11110.
